Coenzyme A biosynthesis in Secundilactobacillus pentosiphilus

Class: Cofactor biosynthesis. Proteins placed by automatic annotation (unreviewed entries).

Sub-pathway: CoA from (R)-pantothenate
Step 1 of 5: pantothenate kinase (EC 2.7.1.33). Genes: coaA (IWT140_01825, A0A1Z5IR01)
  (R)-pantothenate + ATP = (R)-4'-phosphopantothenate + ADP + H(+) [RHEA:16373]
Step 3 of 5: phosphopantothenoylcysteine decarboxylase (EC 4.1.1.36); phosphopantothenate--cysteine ligase (CTP) (EC 6.3.2.5). Genes: coaBC (IWT140_00345, A0A1Z5ILW5)
  N-[(R)-4-phosphopantothenoyl]-L-cysteine + H(+) = (R)-4'-phosphopantetheine + CO2 [RHEA:16793]
  (R)-4'-phosphopantothenate + L-cysteine + CTP = N-[(R)-4-phosphopantothenoyl]-L-cysteine + CMP + diphosphate + H(+) [RHEA:19397]
Step 4 of 5: pantetheine-phosphate adenylyltransferase (EC 2.7.7.3). Genes: coaD (IWT140_01161, A0A1Z5IPD3)
  (R)-4'-phosphopantetheine + ATP + H(+) = 3'-dephospho-CoA + diphosphate [RHEA:19801]
Step 5 of 5: dephospho-CoA kinase (EC 2.7.1.24). Genes: nei (IWT140_00256, A0A1Z5ILP6)
  3'-dephospho-CoA + ATP = ADP + CoA + H(+) [RHEA:18245]
